Organism: Medicago truncatula
Source: PlantRegMap
Method: promoter motif matches that lie in conserved elements or pass the FunTFBS conservation filter

Targets with a functional binding site (FunTFBS) (5):
Medtr1g062640, Medtr2g090890, Medtr4g088355, Medtr6g022540, Medtr8g046180

Targets with a motif in a conserved element (35):
Medtr0024s0110, Medtr0598s0020, Medtr1g034450, Medtr1g040050, Medtr1g040063, Medtr1g040087, Medtr1g040200, Medtr1g090380, Medtr2g020420, Medtr2g089030, Medtr2g102060, Medtr2g450270, Medtr3g087230, Medtr3g117590, Medtr4g070060, Medtr4g071455, Medtr4g120750, Medtr4g485530, Medtr5g077110, Medtr5g081460, Medtr5g089780, Medtr6g024200, Medtr6g075430, Medtr6g087770, Medtr7g018280,
Medtr7g069230, Medtr8g022380, Medtr8g022440, Medtr8g027770, Medtr8g038240, Medtr8g074000, Medtr8g085400, Medtr8g090235, Medtr8g447310, Medtr8g463790

Regulon: Medtr3g098560 targets
